ABC transporters - Anabaena cylindrica
KEGG pathway acy02010
Organism: Anabaena cylindrica (Prokaryotes > Bacteria > Cyanobacteriota > Anabaena)
Projected from a reference pathway through KEGG orthologs, so not all of it need apply to this organism.
Class: Environmental Information Processing > Membrane transport

Interactions and regulation (reference wiring, genes placed by orthology):
  Sulfate/Thiosulfate is linked to the complex of Anacy_4686 [cysA] + Anacy_0064 [cysW] + Anacy_0065 [cysU] (relation type not given).
  Nitrate/Nitrite/Cyanate is linked to the complex of Anacy_4653 [nrtB] + Anacy_4652 [nrtA] (relation type not given).

Genes:
  Anacy_0067: sulfate ABC transporter, periplasmic sulfate-binding protein [K23163]
  Anacy_0066: sulfate ABC transporter, periplasmic sulfate-binding protein [K23163]
  Anacy_0065: sulfate ABC transporter, inner membrane subunit CysT [K02046]
  Anacy_0064: sulfate ABC transporter, inner membrane subunit CysW [K02047]
  Anacy_4686: sulfate ABC transporter, ATPase subunit [K02045; EC 7.3.2.3]
  Anacy_4652: twin-arginine translocation pathway signal [K15576]
  Anacy_4653: nitrate ABC transporter, inner membrane subunit [K15577]
  Anacy_4651: nitrate ABC transporter, ATPase subunits
